estrogen signaling pathway
Heterocephalus glaber, Rat Genome Database Pathway Ontology annotations

Estrogens are C18 steroid hormones that constitute the females sex hormones. Estrogens signal via the estrogen receptor which, once activated, drives the expression of target genes.

Identifier: PW:0000507
Parent terms: is a sex steroids signaling pathway; is a transcription factor mediated signaling pathway; is a transcription pathway via transcription factor mediated signaling
Evidence codes: ISO sequence orthology

Genes annotated directly (29):
- Ascc1 (activating signal cointegrator 1 complex subunit 1): ISO PMID:16394250
- Calcoco1 (calcium binding and coiled-coil domain 1): ISO PMID:16394250
- Carm1 (coactivator associated arginine methyltransferase 1): ISO PMID:16394250
- Crebbp (CREB binding lysine acetyltransferase): ISO PMID:16394250
- Ddx5 (DEAD-box helicase 5): ISO PMID:16394250
- Dnaja2 (DnaJ heat shock protein family (Hsp40) member A2): ISO PMID:18451092
- Esr1 (estrogen receptor 1): ISO PMID:16651458; ISO PMID:17928626
- Esr2 (estrogen receptor 2): ISO PMID:15564578; ISO PMID:19274700
- Fkbp4 (FKBP prolyl isomerase 4): ISO PMID:18451092
- Gper1 (G protein-coupled estrogen receptor 1): ISO PMID:19274700; ISO PMID:20445128
- Hsp90aa1 (heat shock protein 90 alpha family class A member 1): ISO PMID:18451092
- Hsp90ab1 (heat shock protein 90 alpha family class B member 1): ISO PMID:18451092
- Hspa4 (heat shock protein family A (Hsp70) member 4): ISO PMID:18451092
- Med1 (mediator complex subunit 1): ISO PMID:16394250
- Ncoa1 (nuclear receptor coactivator 1): ISO PMID:16394250
- Ncoa2 (nuclear receptor coactivator 2): ISO PMID:16394250
- Ncoa3 (nuclear receptor coactivator 3): ISO PMID:11713241; ISO PMID:16394250
- Ncoa6 (nuclear receptor coactivator 6): ISO PMID:10866662
- Ncor1 (nuclear receptor corepressor 1): ISO PMID:16394250
- Ncor2 (nuclear receptor corepressor 2): ISO PMID:16394250
- Nrip1 (nuclear receptor interacting protein 1): ISO PMID:16394250
- Phb2 (prohibitin 2): ISO PMID:16394250
- Ppid (peptidylprolyl isomerase D): ISO PMID:18451092
- Prmt1 (protein arginine methyltransferase 1): ISO PMID:16394250
- Ptges3 (prostaglandin E synthase 3): ISO PMID:18451092
- Siah2 (siah E3 ubiquitin protein ligase 2): ISO PMID:16394250
- Sra1 (steroid receptor RNA activator 1): ISO PMID:16394250
- Src (SRC proto-oncogene, non-receptor tyrosine kinase): ISO PMID:17928626
- Stip1 (stress induced phosphoprotein 1): ISO PMID:18451092
